Organism: Alienimonas californiensis. Proteins placed by automatic annotation (unreviewed entries).

Sub-pathway: pyridoxine 5'-phosphate from D-erythrose 4-phosphate
Step 3 of 5: phosphoserine transaminase (EC 2.6.1.52). Genes: serC (CA12_30150, A0A517PBZ9)
  O-phospho-L-serine + 2-oxoglutarate = 3-phosphooxypyruvate + L-glutamate [RHEA:14329]
  4-(phosphooxy)-L-threonine + 2-oxoglutarate = (R)-3-hydroxy-2-oxo-4-phosphooxybutanoate + L-glutamate [RHEA:16573]
Step 5 of 5: pyridoxine 5'-phosphate synthase (EC 2.6.99.2). Genes: pdxJ (CA12_08830, A0A517P600)
  3-amino-2-oxopropyl phosphate + 1-deoxy-D-xylulose 5-phosphate = pyridoxine 5'-phosphate + phosphate + 2 H2O + H(+) [RHEA:15265]

Pathway: pyridoxine 5'-phosphate biosynthesis (cofactor biosynthesis) in Alienimonas californiensis.
